# Thiamine metabolism - Acinetobacter proteolyticus
KEGG pathway aprl00730
Organism: Acinetobacter proteolyticus (Prokaryotes > Bacteria > other Gammaproteobacteria > Acinetobacter)
Projected from a reference pathway through KEGG orthologs, so not all of it need apply to this organism.
Only part of this genome's gene assignments is listed here.
Class: Metabolism > Metabolism of cofactors and vitamins

## Thiamine salvage pathway, HMP/HET => TMP (module M00899, complete in this genome)
1. 5-(2-Hydroxyethyl)-4-methylthiazole => 4-Methyl-5-(2-phosphooxyethyl)thiazole. ATP + 5-(2-Hydroxyethyl)-4-methylthiazole <=> ADP + 4-Methyl-5-(2-phosphooxyethyl)thiazole (R04448, EC 2.7.1.50). Catalysed by hydroxyethylthiazole kinase: thiM (PY247_19385).
2. New starting compound: 4-Amino-5-hydroxymethyl-2-methylpyrimidine => 4-Amino-2-methyl-5-(phosphooxymethyl)pyrimidine. ATP + 4-Amino-5-hydroxymethyl-2-methylpyrimidine <=> ADP + 4-Amino-2-methyl-5-(phosphooxymethyl)pyrimidine (R03471, EC 2.7.1.49). Catalysed by hydroxymethylpyrimidine/phosphomethylpyrimidine kinase: PY247_10255.
3. 4-Amino-2-methyl-5-(phosphooxymethyl)pyrimidine => 4-Amino-5-hydroxymethyl-2-methylpyrimidine diphosphate. ATP + 4-Amino-2-methyl-5-(phosphooxymethyl)pyrimidine <=> ADP + 4-Amino-5-hydroxymethyl-2-methylpyrimidine diphosphate (R04509, EC 2.7.4.7). Catalysed by hydroxymethylpyrimidine/phosphomethylpyrimidine kinase: PY247_10255.
4. 4-Amino-5-hydroxymethyl-2-methylpyrimidine diphosphate + 4-Methyl-5-(2-phosphooxyethyl)thiazole => Thiamin monophosphate. 4-Amino-5-hydroxymethyl-2-methylpyrimidine diphosphate + 4-Methyl-5-(2-phosphooxyethyl)thiazole <=> Diphosphate + Thiamin monophosphate (R03223, EC 2.5.1.3). Catalysed by thiamine-phosphate pyrophosphorylase: thiE (PY247_00090).

## Thiamine biosynthesis, prokaryotes, AIR (+ DXP/glycine) => TMP/TPP (module M00895, partly present)
1. Sulfur-carrier protein => Adenylyl-[sulfur-carrier protein]. Reaction R07459.
2. Adenylyl-[sulfur-carrier protein] => Thiocarboxy-[sulfur-carrier protein]. Reaction R07461.
3. New starting compound: Glycine => Iminoglycine. Glycine + Oxygen <=> Iminoglycine + Hydrogen peroxide (R07463, EC 1.4.3.19). Catalysed by glycine oxidase: thiO (PY247_11065).
4. 1-Deoxy-D-xylulose 5-phosphate + Iminoglycine + Thiocarboxy-[sulfur-carrier protein] => 2-[(2R,5Z)-2-Carboxy-4-methylthiazol-5(2H)-ylidene]ethyl phosphate. 1-Deoxy-D-xylulose 5-phosphate + Iminoglycine + Thiocarboxy-[sulfur-carrier protein] <=> 2-[(2R,5Z)-2-Carboxy-4-methylthiazol-5(2H)-ylidene]ethyl phosphate + Sulfur-carrier protein + 2 H2O (R10247, EC 2.8.1.10). Catalysed by thiazole synthase: PY247_15305.
5. 2-[(2R,5Z)-2-Carboxy-4-methylthiazol-5(2H)-ylidene]ethyl phosphate => 2-(2-Carboxy-4-methylthiazol-5-yl)ethyl phosphate. Reaction R09977.
6. New starting compound: Aminoimidazole ribotide => 4-Amino-2-methyl-5-(phosphooxymethyl)pyrimidine. Aminoimidazole ribotide + S-Adenosyl-L-methionine <=> 4-Amino-2-methyl-5-(phosphooxymethyl)pyrimidine + 5'-Deoxyadenosine + L-Methionine + Formate + CO (R03472, EC 4.1.99.17). Catalysed by phosphomethylpyrimidine synthase: thiC (PY247_03770).
7. 4-Amino-2-methyl-5-(phosphooxymethyl)pyrimidine => 4-Amino-5-hydroxymethyl-2-methylpyrimidine diphosphate. Reaction R04509 (PY247_10255), as in step 3 of module M00899.
8. 4-Amino-5-hydroxymethyl-2-methylpyrimidine diphosphate + 2-(2-Carboxy-4-methylthiazol-5-yl)ethyl phosphate => Thiamin monophosphate. 4-Amino-5-hydroxymethyl-2-methylpyrimidine diphosphate + 2-(2-Carboxy-4-methylthiazol-5-yl)ethyl phosphate <=> Thiamin monophosphate + Diphosphate + CO2 (R10712, EC 2.5.1.3). Catalysed by thiamine-phosphate pyrophosphorylase: thiE.
9. Thiamin monophosphate => Thiamin diphosphate. Reaction R00617.

## Further reactions
Thiamin monophosphate => Thiamine. Thiamin monophosphate + H2O <=> Thiamine + Orthophosphate (R02135, EC 3.1.3.1, 3.1.3.100). Catalysed by alkaline phosphatase: PY247_08160; ribosome biogenesis GTPase / thiamine phosphate phosphatase: rsgA (PY247_08590).
Thiamin diphosphate => Thiamin monophosphate. Thiamin diphosphate + H2O <=> Thiamin monophosphate + Orthophosphate (R00615, EC 3.6.1.-). Catalysed by ribosome biogenesis GTPase / thiamine phosphate phosphatase: rsgA.
Thiamine => 4-Amino-5-hydroxymethyl-2-methylpyrimidine + 5-(2-Hydroxyethyl)-4-methylthiazole. Thiamine + H2O <=> 4-Amino-5-hydroxymethyl-2-methylpyrimidine + 5-(2-Hydroxyethyl)-4-methylthiazole + H+ (R02133, EC 3.5.99.2). Catalysed by thiaminase (transcriptional activator TenA): tenA (PY247_06615).
4-Amino-5-aminomethyl-2-methylpyrimidine => 4-Amino-5-hydroxymethyl-2-methylpyrimidine. 4-Amino-5-aminomethyl-2-methylpyrimidine + H2O <=> 4-Amino-5-hydroxymethyl-2-methylpyrimidine + Ammonia (R09993, EC 3.5.99.2). Catalysed by thiaminase (transcriptional activator TenA): tenA.
D-Glyceraldehyde 3-phosphate + Pyruvate => 1-Deoxy-D-xylulose 5-phosphate. Pyruvate + D-Glyceraldehyde 3-phosphate <=> 1-Deoxy-D-xylulose 5-phosphate + CO2 (R05636, EC 2.2.1.7). Catalysed by 1-deoxy-D-xylulose-5-phosphate synthase: dxs (PY247_07655).
[Enzyme]-cysteine + L-Cysteine => [Enzyme]-S-sulfanylcysteine. [Enzyme]-cysteine + L-Cysteine <=> [Enzyme]-S-sulfanylcysteine + L-Alanine (R07460, EC 2.8.1.7). Catalysed by cysteine desulfurase: PY247_19240.

## Modules complete in this genome
Thiamine salvage pathway, HMP/HET => TMP (M00899)
